One subsystem of EMBL GEMs Legionella pneumophila subsp pneumophila str Philadelphia 1, a genome-scale metabolic model of Legionella pneumophila subsp pneumophila str Philadelphia 1: 5 reactions and 3 genes.
The model file names no subsystems; reactions are grouped by the subsystem or pathway that their identifiers have in BiGG, VMH, KEGG or MetaCyc, so a group may be only a fragment of its pathway.

- ATP + CoA + Hexadecanoate (n-C16:0) => AMP + Palmitoyl-CoA (n-C16:0CoA) + Diphosphate in the cytosol. Fatty acid  CoA ligase  hexadecanoate (EC 6.2.1.3), encoded by YP_094987.1 or YP_095160.1 or YP_096241.1.
- ATP + CoA + Hexadecenoate (n-C16:1) => AMP + Hexadecenoyl-CoA (n-C16:1CoA) + Diphosphate in the cytosol. Fatty acid  CoA ligase  hexadecenoate, encoded by YP_095160.1 or YP_096241.1.
- ATP + CoA + Octadecanoate (n-C18:0) => AMP + Diphosphate + Stearoyl-CoA (n-C18:0CoA) in the cytosol. Fatty acid  CoA ligase  octadecanoate (EC 6.2.1.3), encoded by YP_096241.1.
- ATP + CoA + Octadecenoate (n-C18:1) => AMP + Octadecenoyl-CoA (n-C18:1CoA) + Diphosphate in the cytosol. Fatty acid  CoA ligase  octadecenoate, encoded by YP_095160.1 or YP_096241.1.
- ATP + CoA + Octanoate (n-C8:0) => AMP + Octanoyl-CoA (n-C8:0CoA) + Diphosphate in the cytosol. Fatty-acid--CoA ligase (octanoate) (EC 6.2.1.3), encoded by YP_096241.1.

Subsystem: Fatty acid activation